Pathway: beta-Alanine metabolism - Bradysia coprophila
KEGG pathway bcoo00410
Organism: Bradysia coprophila (Eukaryotes > Animals > Insects > Diptera)
Derived from the reference map by orthology, which does not show that the pathway is active here.
Class: Metabolism > Metabolism of other amino acids

## Malonate semialdehyde pathway, propanoyl-CoA => acetyl-CoA (module M00013, complete in this genome)
Step 1: Propanoyl-CoA <=> Propenoyl-CoA. Electron-transferring flavoprotein + Propanoyl-CoA <=> Reduced electron-transferring flavoprotein + Propenoyl-CoA (R04432, EC 1.3.8.1). Catalysed by butyryl-CoA dehydrogenase: Arc42 (119068376), 119081966. Alternatively: Propanoyl-CoA + Oxygen <=> Propenoyl-CoA + Hydrogen peroxide (R12356, EC 1.3.3.6). Catalysed by acyl-CoA oxidase: 119070094, 119074113, 119075875, 119078730, 119079900, 119080416, 119080561, 119084630.
Step 2: Propenoyl-CoA <=> 3-Hydroxypropionyl-CoA. 3-Hydroxypropionyl-CoA <=> Propenoyl-CoA + H2O (R03045, EC 4.2.1.17). Catalysed by enoyl-CoA hydratase: Echs1 (119069836); enoyl-CoA hydratase / long-chain 3-hydroxyacyl-CoA dehydrogenase: Mtpalpha (119072832).
Step 3: 3-Hydroxypropionyl-CoA <=> 3-Hydroxypropanoate. 3-Hydroxypropanoate + CoA <=> 3-Hydroxypropionyl-CoA + H2O (R03158, EC 3.1.2.4). Catalysed by 3-hydroxyisobutyryl-CoA hydrolase: 119065992, 119065993, 119068058, Hibch (119069969), 119085838.
Step 4: 3-Hydroxypropanoate <=> 3-Oxopropanoate. 3-Hydroxypropanoate + NAD+ <=> 3-Oxopropanoate + NADH + H+ (R01608, EC 1.1.1.59). Catalysed by 3-hydroxyisobutyrate/3-hydroxypropionate dehydrogenase: 119080231.
Step 5: 3-Oxopropanoate => Acetyl-CoA. 3-Oxopropanoate + CoA + NAD+ <=> Acetyl-CoA + CO2 + NADH + H+ (R00705, EC 1.2.1.18, 1.2.1.27). Catalysed by malonate-semialdehyde dehydrogenase (acetylating) / methylmalonate-semialdehyde dehydrogenase: 119083591. Alternatively: 3-Oxopropanoate + CoA + NADP+ <=> Acetyl-CoA + CO2 + NADPH + H+ (R00706, EC 1.2.1.18). Catalysed by malonate-semialdehyde dehydrogenase (acetylating) / methylmalonate-semialdehyde dehydrogenase: 119083591.

## Pyrimidine degradation, uracil => beta-alanine, thymine => 3-aminoisobutanoate (module M00046, complete in this genome)
Step 1: Uracil <=> 5,6-Dihydrouracil. 5,6-Dihydrouracil + NADP+ <=> Uracil + NADPH + H+ (R00978, EC 1.3.1.2). Catalysed by dihydropyrimidine dehydrogenase (NADP+): su(r) (119067419).
Step 2: 5,6-Dihydrouracil <=> 3-Ureidopropionate. 5,6-Dihydrouracil + H2O <=> 3-Ureidopropionate (R02269, EC 3.5.2.2). Catalysed by dihydropyrimidinase: CRMP (119078132).
Step 3: 3-Ureidopropionate <=> beta-Alanine. 3-Ureidopropionate + H2O <=> beta-Alanine + CO2 + Ammonia (R00905, EC 3.5.1.6). Catalysed by beta-ureidopropionase: 119077641, 119081452, 119085123.
Step 4: New starting compound: Thymine => (R)-5,6-Dihydrothymine. (R)-5,6-Dihydrothymine + NADP+ <=> Thymine + NADPH + H+ (R01415, EC 1.3.1.2). Catalysed by dihydropyrimidine dehydrogenase (NADP+): su(r).
Step 5: (R)-5,6-Dihydrothymine => (R)-3-Ureidoisobutyrate. (R)-5,6-Dihydrothymine + H2O <=> (R)-3-Ureidoisobutyrate (R03055, EC 3.5.2.2). Catalysed by dihydropyrimidinase: CRMP.
Step 6: (R)-3-Ureidoisobutyrate => (R)-3-Amino-2-methylpropanoate. (R)-3-Ureidoisobutyrate + H2O <=> (R)-3-Amino-2-methylpropanoate + CO2 + Ammonia (R04666, EC 3.5.1.6). Catalysed by beta-ureidopropionase: 119077641, 119081452, 119085123.

## Further reactions
  beta-Alanine <=> 3-Oxopropanoate. beta-Alanine + 2-Oxoglutarate <=> 3-Oxopropanoate + L-Glutamate (R00908, EC 2.6.1.19). Catalysed by 4-aminobutyrate aminotransferase / (S)-3-amino-2-methylpropionate transaminase: Gabat (119073810).
  Carnosine => beta-Alanine + L-Histidine. Carnosine + H2O <=> beta-Alanine + L-Histidine (R01166, EC 3.4.13.18). Catalysed by cytosolic nonspecific dipeptidase: 119083552, Cndp2 (119083678).
  L-Aspartate => beta-Alanine. L-Aspartate <=> beta-Alanine + CO2 (R00489, EC 4.1.1.11, 4.1.1.15). Catalysed by glutamate decarboxylase: Gad1 (119080030), 119084855; sulfinoalanine decarboxylase / aspartate 1-decarboxylase: b (119066284), 119075192.
  Spermine => Spermidine + 3-Aminopropanal. Spermine + Oxygen + H2O <=> Spermidine + 3-Aminopropanal + Hydrogen peroxide (R09076, EC 1.5.3.16). Catalysed by spermine oxidase: 119070901, 119082484, 119082486, 119083083.
  3-Aminopropanal => beta-Alanine. 3-Aminopropanal + NAD+ + H2O <=> beta-Alanine + NADH + H+ (R00904, EC 1.2.1.3, 1.2.1.5). Catalysed by aldehyde dehydrogenase (NAD+): 119069342, 119069345, Aldh (119081015), 119082402, 119085058, 119085254; aldehyde dehydrogenase (NAD(P)+): Aldh-III (119079331), 119085402; aldehyde dehydrogenase family 7 member A1: Aldh7A1 (119070278).
  4-Aminobutyraldehyde => 4-Aminobutanoate. 4-Aminobutyraldehyde + NAD+ + H2O <=> 4-Aminobutanoate + NADH + H+ (R02549, EC 1.2.1.3). Catalysed by aldehyde dehydrogenase (NAD+): 119069342, 119069345, Aldh, 119082402, 119085058, 119085254; aldehyde dehydrogenase family 7 member A1: Aldh7A1.
  1,3-Diaminopropane => 3-Aminopropanal. 1,3-Diaminopropane + Oxygen + H2O <=> 3-Aminopropanal + Ammonia + Hydrogen peroxide (R03139, EC 1.4.3.21). Catalysed by primary-amine oxidase: 119071654.

## Modules complete in this genome
  Pyrimidine degradation, uracil => beta-alanine, thymine => 3-aminoisobutanoate (M00046)
  Malonate semialdehyde pathway, propanoyl-CoA => acetyl-CoA (M00013)
